EMBL GEMs Spirosoma aerolatum KACC 17939: Vitamins and Cofactor Biosynthesis
Organism: Spirosoma aerolatum KACC 17939
6 reactions and 4 genes.
The model file names no subsystems; reactions are grouped by the subsystem or pathway that their identifiers have in BiGG, VMH, KEGG or MetaCyc, so a group may be only a fragment of its pathway.

1. Acyl Carrier Protein Synthase, EC 3.6.1.-
   CoA + H2O → 2 H+ + Pantetheine 4'-phosphate + Adenosine 3',5'-bisphosphate  (cytosol)
   Genes: WP_080057381.1

2. Oxygen Independent coproporphyrinogen-III oxidase
   2 S-Adenosyl-L-methionine + Coproporphyrinogen III + 2 NADPH + 2 Ferredoxin (oxidized form 4:2) → 2 CO2 + 2 5'-Deoxyadenosine + 2 H+ + 2 L-Methionine + 2 NADP+ + Protoporphyrinogen IX + 2 Ferredoxin (reduced form 4:2)  (cytosol)
   Genes: WP_080055741.1

3. Hydroxymethylpyrimidine kinase (CTP)
   4-Amino-5-hydroxymethyl-2-methylpyrimidine + CTP → 4-Amino-2-methyl-5-phosphomethylpyrimidine + CDP + H+  (cytosol)
   Genes: WP_080058522.1

4. Hydroxymethylpyrimidine kinase (UTP)
   4-Amino-5-hydroxymethyl-2-methylpyrimidine + UTP → 4-Amino-2-methyl-5-phosphomethylpyrimidine + H+ + UDP  (cytosol)
   Genes: WP_080058522.1

5. Hydroxymethylpyrimidine kinase (GTP)
   4-Amino-5-hydroxymethyl-2-methylpyrimidine + GTP → 4-Amino-2-methyl-5-phosphomethylpyrimidine + GDP + H+  (cytosol)
   Genes: WP_080058522.1

6. Phosphopantothenate-cysteine ligase, EC 6.3.2.5
   D-4'-Phosphopantothenate + CTP + L-Cysteine → N-((R)-4-Phosphopantothenoyl)-L-cysteine + CDP + H+ + Phosphate  (cytosol)
   Genes: WP_080055208.1